Organism: Homo sapiens
Evidence: text mining, prediction, high-throughput screens or automatic expansion of pathway diagrams; not curated as such by hand

Text-mined or predicted regulation:
- Transcription factors without a cited paper, each regulates transcription of [this gene product]: CTCF [PAZAR, DoRothEA confidence D]; SATB1 [ReMap, DoRothEA confidence D]

Target: PCDHGA3
Identifier: Q9Y5H0
Protein name: Protocadherin gamma-A3